Organism: Marinicauda salina. Proteins placed by automatic annotation (unreviewed entries).

Sub-pathway: CoA from (R)-pantothenate
Step 1 of 5: pantothenate kinase (EC 2.7.1.33). Genes: coaX (DDZ18_06055, A0A2U2BTA7)
  (R)-pantothenate + ATP = (R)-4'-phosphopantothenate + ADP + H(+) [RHEA:16373]
Step 4 of 5: pantetheine-phosphate adenylyltransferase (EC 2.7.7.3). Genes: coaD (DDZ18_12750, A0A2U2BRK1)
  (R)-4'-phosphopantetheine + ATP + H(+) = 3'-dephospho-CoA + diphosphate [RHEA:19801]
Step 5 of 5: dephospho-CoA kinase (EC 2.7.1.24). Genes: coaE (DDZ18_01805, A0A2U2BWL5)
  3'-dephospho-CoA + ATP = ADP + CoA + H(+) [RHEA:18245]

Pathway: coenzyme A biosynthesis (cofactor biosynthesis) in Marinicauda salina.
